Organism: Rhizoctonia solani AG-1 IA. Proteins placed by automatic annotation (unreviewed entries).

Sub-pathway: succinate from succinyl-CoA (ligase route)
Step 1 of 1: succinate--CoA ligase (ADP-forming) (EC 6.2.1.5). Genes: AG1IA_01326 (L8X7L3)
  succinate + ATP + CoA = succinyl-CoA + ADP + phosphate [RHEA:17661]

Sub-pathway: fumarate from succinate (eukaryal route)
Step 1 of 1: succinate dehydrogenase (EC 1.3.5.1). Genes: AG1IA_06210 (L8WP74)
  a quinone + succinate = fumarate + a quinol [RHEA:40523]

Pathway: tricarboxylic acid cycle (carbohydrate metabolism) in Rhizoctonia solani AG-1 IA.
